One subsystem of EMBL GEMs Lyngbya aestuarii BL J, a genome-scale metabolic model of Lyngbya aestuarii BL J: 11 reactions and 14 genes.
The model file names no subsystems; reactions are grouped by the subsystem or pathway that their identifiers have in BiGG, VMH, KEGG or MetaCyc, so a group may be only a fragment of its pathway.

1. Allantoinase, EC 3.5.2.5
   Allantoin + H2O => Allantoate + H+  (cytosol)
   Genes: WP_023065723.1

2. L-glutamate ferredoxin oxidoreductase, EC 1.4.7.1
   2-Oxoglutarate + L-Glutamine + 2 H+ + 2 Reduced ferredoxin => 2 L-Glutamate + 2 Oxidized ferredoxin  (cytosol)
   Genes: WP_040484372.1

3. GLYCL 2, EC 2.1.2.10
   CO2 + 5,10-Methylenetetrahydrofolate + NADH + Ammonium => Glycine + NAD+ + 5,6,7,8-Tetrahydrofolate  (cytosol)
   Genes: WP_023068983.1

4. Nitrous oxide reductase (nadh), EC 1.7.99.6
   H+ + Nitrous oxide + NADH => H2O + NAD+ + Nitrogen  (cytosol)
   Genes: WP_023067978.1

5. Nitrogenase
   16 ATP + 16 H2O + 4 Ferredoxin (reduced form 4:2) + Nitrogen => 16 ADP + 6 H+ + H2 + 2 Ammonium + 16 Phosphate + 4 Ferredoxin (oxidized form 4:2)  (cytosol)
   Genes: WP_023065286.1 and WP_023065299.1 and WP_023065312.1 and WP_023065318.1 and WP_023065319.1 and WP_023065341.1 and WP_040483704.1

6. Nitric oxide dioxygenase, EC 1.14.12.17
   NADPH + 2 Nitric oxide + 2 O2 => H+ + NADP+ + 2 Nitrate  (cytosol)
   Genes: WP_023067654.1

7. Ferredoxin-nitrate reductase, EC 1.7.7.2
   2 H+ + Nitrate + 2 Reduced ferredoxin => H2O + Nitrite + 2 Oxidized ferredoxin  (cytosol)
   Genes: WP_023068947.1

8. Ferredoxin-Nitrite Reductase, EC 1.7.7.1
   8 H+ + Nitrite + 6 Reduced ferredoxin => 2 H2O + Ammonium + 6 Oxidized ferredoxin  (cytosol)
   Genes: WP_023068951.1

9. Nitrite Reductase (Ubiquinole-8, periplasm)
   3 Ubiquinol-8 [cytosol] + 2 H+ [periplasm] + Nitrite [periplasm] => 3 Ubiquinone-8 [cytosol] + 2 H2O [periplasm] + Ammonium [periplasm]

10. Nitrite Reductase (Menaquinole-8, periplasm)
   3 Menaquinol 8 [cytosol] + 2 H+ [periplasm] + Nitrite [periplasm] => 3 Menaquinone 8 [cytosol] + 2 H2O [periplasm] + Ammonium [periplasm]

11. Ureidoglycolate hydrolase, EC 3.5.3.19
   2 H+ + H2O + (-)-Ureidoglycolate => CO2 + Glyoxylate + 2 Ammonium  (cytosol)

Subsystem: Nitrogen metabolism